Protein biosynthesis > ribosome biogenesis > small ribosomal subunit (SSU) > SSU processome > pre-40S ribosomal subunit nuclear assembly > UtpB module > assembly factor (TOZ)
Physcomitrium patens, MapMan bin assignment (MapMan store resource 542)

Identifier: 17.1.3.2.1.3.4
Parent bin: Protein biosynthesis > ribosome biogenesis > small ribosomal subunit (SSU) > SSU processome > pre-40S ribosomal subunit nuclear assembly > UtpB module

Genes assigned to this bin (1):
- pp3c19_12460v3.1
